Regulon: evm_27.TU.AmTr_v1.0_scaffold00185.21 targets (part 8 of 14)
Species: Amborella trichopoda
Database: PlantRegMap
Method: promoter scan with the factor's binding motif, no further support

Genes with the motif in their promoter, continued:
evm_27.TU.AmTr_v1.0_scaffold00166.16 evm_27.TU.AmTr_v1.0_scaffold00052.94 evm_27.TU.AmTr_v1.0_scaffold00046.76 evm_27.TU.AmTr_v1.0_scaffold00061.247 evm_27.TU.AmTr_v1.0_scaffold00044.67 evm_27.TU.AmTr_v1.0_scaffold00004.250 evm_27.TU.AmTr_v1.0_scaffold00006.292 evm_27.TU.AmTr_v1.0_scaffold01894.1 evm_27.TU.AmTr_v1.0_scaffold00065.37 evm_27.TU.AmTr_v1.0_scaffold00062.102 evm_27.TU.AmTr_v1.0_scaffold00019.171 evm_27.TU.AmTr_v1.0_scaffold00096.20 evm_27.TU.AmTr_v1.0_scaffold00044.90 evm_27.TU.AmTr_v1.0_scaffold00001.282 evm_27.TU.AmTr_v1.0_scaffold00068.36 evm_27.TU.AmTr_v1.0_scaffold00001.233 evm_27.TU.AmTr_v1.0_scaffold00038.186 evm_27.TU.AmTr_v1.0_scaffold00019.235 evm_27.TU.AmTr_v1.0_scaffold00067.76 evm_27.TU.AmTr_v1.0_scaffold00019.152 evm_27.TU.AmTr_v1.0_scaffold00019.80 evm_27.TU.AmTr_v1.0_scaffold00008.107 evm_27.TU.AmTr_v1.0_scaffold00040.163 evm_27.TU.AmTr_v1.0_scaffold00099.51 evm_27.TU.AmTr_v1.0_scaffold00016.221
evm_27.TU.AmTr_v1.0_scaffold00020.74 evm_27.TU.AmTr_v1.0_scaffold00022.374 evm_27.TU.AmTr_v1.0_scaffold00146.12 evm_27.TU.AmTr_v1.0_scaffold00067.134 evm_27.TU.AmTr_v1.0_scaffold00070.83 evm_27.TU.AmTr_v1.0_scaffold00095.143 evm_27.TU.AmTr_v1.0_scaffold00106.114 evm_27.TU.AmTr_v1.0_scaffold00026.7 evm_27.TU.AmTr_v1.0_scaffold00004.223 evm_27.TU.AmTr_v1.0_scaffold00078.142 evm_27.TU.AmTr_v1.0_scaffold00059.170 evm_27.TU.AmTr_v1.0_scaffold00088.22 evm_27.TU.AmTr_v1.0_scaffold00032.235 evm_27.TU.AmTr_v1.0_scaffold00004.114 evm_27.TU.AmTr_v1.0_scaffold00033.175 evm_27.TU.AmTr_v1.0_scaffold00001.445 evm_27.TU.AmTr_v1.0_scaffold00057.70 evm_27.TU.AmTr_v1.0_scaffold00070.56 evm_27.TU.AmTr_v1.0_scaffold00019.95 evm_27.TU.AmTr_v1.0_scaffold00016.165 evm_27.TU.AmTr_v1.0_scaffold00069.218 evm_27.TU.AmTr_v1.0_scaffold00109.68 evm_27.TU.AmTr_v1.0_scaffold00097.27 evm_27.TU.AmTr_v1.0_scaffold00098.30 evm_27.TU.AmTr_v1.0_scaffold00043.39
evm_27.TU.AmTr_v1.0_scaffold00039.157 evm_27.TU.AmTr_v1.0_scaffold00080.55 evm_27.TU.AmTr_v1.0_scaffold00039.150 evm_27.TU.AmTr_v1.0_scaffold00020.120 evm_27.TU.AmTr_v1.0_scaffold00056.217 evm_27.TU.AmTr_v1.0_scaffold00001.565 evm_27.TU.AmTr_v1.0_scaffold00108.15 evm_27.TU.AmTr_v1.0_scaffold00017.61 evm_27.TU.AmTr_v1.0_scaffold00025.332 evm_27.TU.AmTr_v1.0_scaffold00061.246 evm_27.TU.AmTr_v1.0_scaffold00021.23 evm_27.TU.AmTr_v1.0_scaffold00039.15 evm_27.TU.AmTr_v1.0_scaffold00108.24 evm_27.TU.AmTr_v1.0_scaffold00007.91 evm_27.TU.AmTr_v1.0_scaffold00085.89 evm_27.TU.AmTr_v1.0_scaffold00024.110 evm_27.TU.AmTr_v1.0_scaffold00018.101 evm_27.TU.AmTr_v1.0_scaffold00032.37 evm_27.TU.AmTr_v1.0_scaffold00049.140 evm_27.TU.AmTr_v1.0_scaffold00078.133 evm_27.TU.AmTr_v1.0_scaffold00089.17 evm_27.TU.AmTr_v1.0_scaffold00004.221 evm_27.TU.AmTr_v1.0_scaffold00040.104 evm_27.TU.AmTr_v1.0_scaffold00008.164 evm_27.TU.AmTr_v1.0_scaffold00158.19
evm_27.TU.AmTr_v1.0_scaffold00120.16 evm_27.TU.AmTr_v1.0_scaffold00104.57 evm_27.TU.AmTr_v1.0_scaffold00045.327 evm_27.TU.AmTr_v1.0_scaffold00023.237 evm_27.TU.AmTr_v1.0_scaffold00175.17 evm_27.TU.AmTr_v1.0_scaffold00158.3 evm_27.TU.AmTr_v1.0_scaffold00057.208 evm_27.TU.AmTr_v1.0_scaffold00065.198 evm_27.TU.AmTr_v1.0_scaffold00010.185 evm_27.TU.AmTr_v1.0_scaffold02394.1 evm_27.TU.AmTr_v1.0_scaffold00025.355 evm_27.TU.AmTr_v1.0_scaffold00019.181 evm_27.TU.AmTr_v1.0_scaffold00017.124 evm_27.TU.AmTr_v1.0_scaffold00002.653 evm_27.TU.AmTr_v1.0_scaffold00003.362 evm_27.TU.AmTr_v1.0_scaffold00023.41 evm_27.TU.AmTr_v1.0_scaffold00071.163 evm_27.TU.AmTr_v1.0_scaffold00071.7 evm_27.TU.AmTr_v1.0_scaffold00049.82 evm_27.TU.AmTr_v1.0_scaffold00133.35 evm_27.TU.AmTr_v1.0_scaffold00032.251 evm_27.TU.AmTr_v1.0_scaffold00074.2 evm_27.TU.AmTr_v1.0_scaffold00036.25 evm_27.TU.AmTr_v1.0_scaffold00053.25 evm_27.TU.AmTr_v1.0_scaffold00008.135
evm_27.TU.AmTr_v1.0_scaffold00130.32 evm_27.TU.AmTr_v1.0_scaffold00001.248 evm_27.TU.AmTr_v1.0_scaffold00044.159 evm_27.TU.AmTr_v1.0_scaffold00101.132 evm_27.TU.AmTr_v1.0_scaffold02407.1 evm_27.TU.AmTr_v1.0_scaffold00056.233 evm_27.TU.AmTr_v1.0_scaffold00045.175 evm_27.TU.AmTr_v1.0_scaffold00048.12 evm_27.TU.AmTr_v1.0_scaffold00009.213 evm_27.TU.AmTr_v1.0_scaffold00092.8 evm_27.TU.AmTr_v1.0_scaffold00010.512 evm_27.TU.AmTr_v1.0_scaffold00156.36 evm_27.TU.AmTr_v1.0_scaffold00079.48 evm_27.TU.AmTr_v1.0_scaffold00025.357 evm_27.TU.AmTr_v1.0_scaffold00009.240 evm_27.TU.AmTr_v1.0_scaffold00017.207 evm_27.TU.AmTr_v1.0_scaffold00173.8 evm_27.TU.AmTr_v1.0_scaffold00050.53 evm_27.TU.AmTr_v1.0_scaffold00182.27 evm_27.TU.AmTr_v1.0_scaffold00062.61 evm_27.TU.AmTr_v1.0_scaffold00032.156 evm_27.TU.AmTr_v1.0_scaffold00049.158 evm_27.TU.AmTr_v1.0_scaffold00058.84 evm_27.TU.AmTr_v1.0_scaffold00002.137 evm_27.TU.AmTr_v1.0_scaffold00024.335
evm_27.TU.AmTr_v1.0_scaffold00166.21 evm_27.TU.AmTr_v1.0_scaffold00039.187 evm_27.TU.AmTr_v1.0_scaffold00068.164 evm_27.TU.AmTr_v1.0_scaffold00057.177 evm_27.TU.AmTr_v1.0_scaffold00002.338 evm_27.TU.AmTr_v1.0_scaffold00200.8 evm_27.TU.AmTr_v1.0_scaffold00010.222 evm_27.TU.AmTr_v1.0_scaffold00038.210 evm_27.TU.AmTr_v1.0_scaffold00043.4 evm_27.TU.AmTr_v1.0_scaffold00133.56 evm_27.TU.AmTr_v1.0_scaffold00039.108 evm_27.TU.AmTr_v1.0_scaffold00110.90 evm_27.TU.AmTr_v1.0_scaffold00039.219 evm_27.TU.AmTr_v1.0_scaffold00078.193 evm_27.TU.AmTr_v1.0_scaffold00091.64 evm_27.TU.AmTr_v1.0_scaffold00028.113 evm_27.TU.AmTr_v1.0_scaffold00868.1 evm_27.TU.AmTr_v1.0_scaffold00092.103 evm_27.TU.AmTr_v1.0_scaffold00077.69 evm_27.TU.AmTr_v1.0_scaffold00140.10 evm_27.TU.AmTr_v1.0_scaffold00039.20 evm_27.TU.AmTr_v1.0_scaffold01922.1 evm_27.TU.AmTr_v1.0_scaffold00029.439 evm_27.TU.AmTr_v1.0_scaffold00049.240 evm_27.TU.AmTr_v1.0_scaffold00081.26
evm_27.TU.AmTr_v1.0_scaffold00033.53 evm_27.TU.AmTr_v1.0_scaffold00111.54 evm_27.TU.AmTr_v1.0_scaffold00013.224 evm_27.TU.AmTr_v1.0_scaffold00002.533 evm_27.TU.AmTr_v1.0_scaffold00092.86 evm_27.TU.AmTr_v1.0_scaffold00033.187 evm_27.TU.AmTr_v1.0_scaffold00104.52 evm_27.TU.AmTr_v1.0_scaffold00013.142 evm_27.TU.AmTr_v1.0_scaffold00008.101 evm_27.TU.AmTr_v1.0_scaffold00019.422 evm_27.TU.AmTr_v1.0_scaffold00002.349 evm_27.TU.AmTr_v1.0_scaffold00069.73 evm_27.TU.AmTr_v1.0_scaffold00065.28 evm_27.TU.AmTr_v1.0_scaffold00052.20 evm_27.TU.AmTr_v1.0_scaffold00078.181 evm_27.TU.AmTr_v1.0_scaffold00004.285 evm_27.TU.AmTr_v1.0_scaffold00002.413 evm_27.TU.AmTr_v1.0_scaffold00110.4 evm_27.TU.AmTr_v1.0_scaffold00030.205 evm_27.TU.AmTr_v1.0_scaffold00016.329 evm_27.TU.AmTr_v1.0_scaffold00011.142 evm_27.TU.AmTr_v1.0_scaffold00031.57 evm_27.TU.AmTr_v1.0_scaffold00045.276 evm_27.TU.AmTr_v1.0_scaffold00061.44 evm_27.TU.AmTr_v1.0_scaffold00055.83
evm_27.TU.AmTr_v1.0_scaffold00023.77 evm_27.TU.AmTr_v1.0_scaffold00025.68 evm_27.TU.AmTr_v1.0_scaffold00002.270 evm_27.TU.AmTr_v1.0_scaffold00016.166 evm_27.TU.AmTr_v1.0_scaffold00024.107 evm_27.TU.AmTr_v1.0_scaffold00068.93 evm_27.TU.AmTr_v1.0_scaffold00036.188 evm_27.TU.AmTr_v1.0_scaffold00145.9 evm_27.TU.AmTr_v1.0_scaffold00099.154 evm_27.TU.AmTr_v1.0_scaffold00088.128 evm_27.TU.AmTr_v1.0_scaffold00056.41 evm_27.TU.AmTr_v1.0_scaffold00071.8 evm_27.TU.AmTr_v1.0_scaffold00022.141 evm_27.TU.AmTr_v1.0_scaffold00074.45 evm_27.TU.AmTr_v1.0_scaffold00030.126 evm_27.TU.AmTr_v1.0_scaffold00007.395 evm_27.TU.AmTr_v1.0_scaffold00050.9 evm_27.TU.AmTr_v1.0_scaffold01536.1 evm_27.TU.AmTr_v1.0_scaffold02461.1 evm_27.TU.AmTr_v1.0_scaffold00059.206 evm_27.TU.AmTr_v1.0_scaffold00013.214 evm_27.TU.AmTr_v1.0_scaffold00017.257 evm_27.TU.AmTr_v1.0_scaffold00019.23 evm_27.TU.AmTr_v1.0_scaffold00112.33 evm_27.TU.AmTr_v1.0_scaffold00002.70
evm_27.TU.AmTr_v1.0_scaffold00036.108 evm_27.TU.AmTr_v1.0_scaffold00148.10 evm_27.TU.AmTr_v1.0_scaffold00012.366 evm_27.TU.AmTr_v1.0_scaffold00948.1 evm_27.TU.AmTr_v1.0_scaffold00001.114 evm_27.TU.AmTr_v1.0_scaffold00221.1 evm_27.TU.AmTr_v1.0_scaffold00021.278 evm_27.TU.AmTr_v1.0_scaffold00048.177 evm_27.TU.AmTr_v1.0_scaffold01332.1 evm_27.TU.AmTr_v1.0_scaffold00029.342 evm_27.TU.AmTr_v1.0_scaffold00077.51 evm_27.TU.AmTr_v1.0_scaffold00103.14 evm_27.TU.AmTr_v1.0_scaffold00033.47 evm_27.TU.AmTr_v1.0_scaffold00149.48 evm_27.TU.AmTr_v1.0_scaffold00059.137 evm_27.TU.AmTr_v1.0_scaffold00081.81 evm_27.TU.AmTr_v1.0_scaffold00081.69 evm_27.TU.AmTr_v1.0_scaffold00009.345 evm_27.TU.AmTr_v1.0_scaffold00025.269 evm_27.TU.AmTr_v1.0_scaffold00025.217 evm_27.TU.AmTr_v1.0_scaffold00021.33 evm_27.TU.AmTr_v1.0_scaffold00032.104 evm_27.TU.AmTr_v1.0_scaffold00163.8 evm_27.TU.AmTr_v1.0_scaffold00003.192 evm_27.TU.AmTr_v1.0_scaffold00119.25
evm_27.TU.AmTr_v1.0_scaffold00080.30 evm_27.TU.AmTr_v1.0_scaffold00069.221 evm_27.TU.AmTr_v1.0_scaffold00103.104 evm_27.TU.AmTr_v1.0_scaffold00019.93 evm_27.TU.AmTr_v1.0_scaffold00019.413 evm_27.TU.AmTr_v1.0_scaffold00029.446 evm_27.TU.AmTr_v1.0_scaffold00074.114 evm_27.TU.AmTr_v1.0_scaffold00103.71 evm_27.TU.AmTr_v1.0_scaffold00032.107 evm_27.TU.AmTr_v1.0_scaffold00086.117 evm_27.TU.AmTr_v1.0_scaffold00131.80 evm_27.TU.AmTr_v1.0_scaffold00062.199 evm_27.TU.AmTr_v1.0_scaffold00067.197 evm_27.TU.AmTr_v1.0_scaffold00171.10 evm_27.TU.AmTr_v1.0_scaffold00059.147 evm_27.TU.AmTr_v1.0_scaffold00029.227 evm_27.TU.AmTr_v1.0_scaffold00036.77 evm_27.TU.AmTr_v1.0_scaffold00028.23 evm_27.TU.AmTr_v1.0_scaffold00132.5 evm_27.TU.AmTr_v1.0_scaffold00180.17 evm_27.TU.AmTr_v1.0_scaffold00049.38 evm_27.TU.AmTr_v1.0_scaffold00077.155 evm_27.TU.AmTr_v1.0_scaffold00030.15 evm_27.TU.AmTr_v1.0_scaffold00071.33 evm_27.TU.AmTr_v1.0_scaffold00305.1
evm_27.TU.AmTr_v1.0_scaffold00010.9 evm_27.TU.AmTr_v1.0_scaffold00114.10 evm_27.TU.AmTr_v1.0_scaffold00009.405 evm_27.TU.AmTr_v1.0_scaffold00017.35 evm_27.TU.AmTr_v1.0_scaffold00041.23 evm_27.TU.AmTr_v1.0_scaffold00007.7 evm_27.TU.AmTr_v1.0_scaffold00067.122 evm_27.TU.AmTr_v1.0_scaffold00157.39 evm_27.TU.AmTr_v1.0_scaffold00171.52 evm_27.TU.AmTr_v1.0_scaffold00105.40 evm_27.TU.AmTr_v1.0_scaffold00001.432 evm_27.TU.AmTr_v1.0_scaffold00005.214 evm_27.TU.AmTr_v1.0_scaffold00031.110 evm_27.TU.AmTr_v1.0_scaffold00048.26 evm_27.TU.AmTr_v1.0_scaffold00149.8 evm_27.TU.AmTr_v1.0_scaffold00009.310 evm_27.TU.AmTr_v1.0_scaffold00066.173 evm_27.TU.AmTr_v1.0_scaffold00016.235 evm_27.TU.AmTr_v1.0_scaffold00126.5 evm_27.TU.AmTr_v1.0_scaffold00155.53 evm_27.TU.AmTr_v1.0_scaffold00122.65 evm_27.TU.AmTr_v1.0_scaffold00074.104 evm_27.TU.AmTr_v1.0_scaffold00142.51 evm_27.TU.AmTr_v1.0_scaffold00111.52 evm_27.TU.AmTr_v1.0_scaffold00096.92
evm_27.TU.AmTr_v1.0_scaffold00117.7 evm_27.TU.AmTr_v1.0_scaffold00069.30 evm_27.TU.AmTr_v1.0_scaffold00060.104 evm_27.TU.AmTr_v1.0_scaffold00147.34 evm_27.TU.AmTr_v1.0_scaffold00026.95 evm_27.TU.AmTr_v1.0_scaffold00003.63 evm_27.TU.AmTr_v1.0_scaffold00064.46 evm_27.TU.AmTr_v1.0_scaffold00184.6 evm_27.TU.AmTr_v1.0_scaffold00029.130 evm_27.TU.AmTr_v1.0_scaffold00061.229 evm_27.TU.AmTr_v1.0_scaffold00024.186 evm_27.TU.AmTr_v1.0_scaffold00005.13 evm_27.TU.AmTr_v1.0_scaffold00010.473 evm_27.TU.AmTr_v1.0_scaffold00125.9 evm_27.TU.AmTr_v1.0_scaffold00062.147 evm_27.TU.AmTr_v1.0_scaffold00019.436 evm_27.TU.AmTr_v1.0_scaffold00100.45 evm_27.TU.AmTr_v1.0_scaffold00155.50 evm_27.TU.AmTr_v1.0_scaffold00069.202 evm_27.TU.AmTr_v1.0_scaffold00024.297 evm_27.TU.AmTr_v1.0_scaffold00095.56 evm_27.TU.AmTr_v1.0_scaffold00028.77 evm_27.TU.AmTr_v1.0_scaffold00051.103 evm_27.TU.AmTr_v1.0_scaffold01143.1 evm_27.TU.AmTr_v1.0_scaffold00022.307
evm_27.TU.AmTr_v1.0_scaffold00024.258 evm_27.TU.AmTr_v1.0_scaffold00171.13 evm_27.TU.AmTr_v1.0_scaffold00024.17 evm_27.TU.AmTr_v1.0_scaffold00032.76 evm_27.TU.AmTr_v1.0_scaffold00059.91 evm_27.TU.AmTr_v1.0_scaffold00001.558 evm_27.TU.AmTr_v1.0_scaffold00058.225 evm_27.TU.AmTr_v1.0_scaffold00029.248 evm_27.TU.AmTr_v1.0_scaffold00088.43 evm_27.TU.AmTr_v1.0_scaffold00080.67 evm_27.TU.AmTr_v1.0_scaffold00017.90 evm_27.TU.AmTr_v1.0_scaffold00017.269 evm_27.TU.AmTr_v1.0_scaffold00018.175 evm_27.TU.AmTr_v1.0_scaffold00005.110 evm_27.TU.AmTr_v1.0_scaffold00015.87 evm_27.TU.AmTr_v1.0_scaffold00001.487 evm_27.TU.AmTr_v1.0_scaffold00004.12 evm_27.TU.AmTr_v1.0_scaffold00003.242 evm_27.TU.AmTr_v1.0_scaffold00134.32 evm_27.TU.AmTr_v1.0_scaffold00015.26 evm_27.TU.AmTr_v1.0_scaffold00032.269 evm_27.TU.AmTr_v1.0_scaffold00057.89 evm_27.TU.AmTr_v1.0_scaffold00033.240 evm_27.TU.AmTr_v1.0_scaffold00066.79 evm_27.TU.AmTr_v1.0_scaffold00016.224
evm_27.TU.AmTr_v1.0_scaffold00007.294 evm_27.TU.AmTr_v1.0_scaffold00043.79 evm_27.TU.AmTr_v1.0_scaffold00059.243 evm_27.TU.AmTr_v1.0_scaffold00025.112 evm_27.TU.AmTr_v1.0_scaffold00079.82 evm_27.TU.AmTr_v1.0_scaffold00130.33 evm_27.TU.AmTr_v1.0_scaffold01410.1 evm_27.TU.AmTr_v1.0_scaffold04997.1 evm_27.TU.AmTr_v1.0_scaffold00002.376 evm_27.TU.AmTr_v1.0_scaffold00022.195 evm_27.TU.AmTr_v1.0_scaffold00109.2 evm_27.TU.AmTr_v1.0_scaffold00002.276 evm_27.TU.AmTr_v1.0_scaffold00003.229 evm_27.TU.AmTr_v1.0_scaffold00001.587 evm_27.TU.AmTr_v1.0_scaffold00059.21 evm_27.TU.AmTr_v1.0_scaffold00045.297 evm_27.TU.AmTr_v1.0_scaffold00110.119 evm_27.TU.AmTr_v1.0_scaffold00088.138 evm_27.TU.AmTr_v1.0_scaffold00049.129 evm_27.TU.AmTr_v1.0_scaffold00081.47 evm_27.TU.AmTr_v1.0_scaffold00117.42 evm_27.TU.AmTr_v1.0_scaffold00066.198 evm_27.TU.AmTr_v1.0_scaffold00137.23 evm_27.TU.AmTr_v1.0_scaffold03452.1 evm_27.TU.AmTr_v1.0_scaffold00057.172
evm_27.TU.AmTr_v1.0_scaffold00068.77 evm_27.TU.AmTr_v1.0_scaffold00180.14 evm_27.TU.AmTr_v1.0_scaffold00166.26 evm_27.TU.AmTr_v1.0_scaffold00055.1 evm_27.TU.AmTr_v1.0_scaffold00137.16 evm_27.TU.AmTr_v1.0_scaffold00009.278 evm_27.TU.AmTr_v1.0_scaffold00019.419 evm_27.TU.AmTr_v1.0_scaffold00020.19 evm_27.TU.AmTr_v1.0_scaffold00034.17 evm_27.TU.AmTr_v1.0_scaffold00010.234 evm_27.TU.AmTr_v1.0_scaffold00109.12 evm_27.TU.AmTr_v1.0_scaffold00110.40 evm_27.TU.AmTr_v1.0_scaffold00021.78 evm_27.TU.AmTr_v1.0_scaffold00061.216 evm_27.TU.AmTr_v1.0_scaffold00022.188 evm_27.TU.AmTr_v1.0_scaffold00089.7 evm_27.TU.AmTr_v1.0_scaffold00129.31 evm_27.TU.AmTr_v1.0_scaffold00067.186 evm_27.TU.AmTr_v1.0_scaffold00029.401 evm_27.TU.AmTr_v1.0_scaffold00033.12 evm_27.TU.AmTr_v1.0_scaffold00153.51 evm_27.TU.AmTr_v1.0_scaffold00092.138 evm_27.TU.AmTr_v1.0_scaffold00019.168 evm_27.TU.AmTr_v1.0_scaffold00019.449 evm_27.TU.AmTr_v1.0_scaffold00012.314
evm_27.TU.AmTr_v1.0_scaffold00109.141 evm_27.TU.AmTr_v1.0_scaffold00175.21 evm_27.TU.AmTr_v1.0_scaffold00013.231 evm_27.TU.AmTr_v1.0_scaffold00057.59 evm_27.TU.AmTr_v1.0_scaffold00002.606 evm_27.TU.AmTr_v1.0_scaffold00053.167 evm_27.TU.AmTr_v1.0_scaffold00003.127 evm_27.TU.AmTr_v1.0_scaffold00017.46 evm_27.TU.AmTr_v1.0_scaffold00057.262 evm_27.TU.AmTr_v1.0_scaffold00153.55 evm_27.TU.AmTr_v1.0_scaffold00079.10 evm_27.TU.AmTr_v1.0_scaffold00060.1 evm_27.TU.AmTr_v1.0_scaffold00019.236 evm_27.TU.AmTr_v1.0_scaffold00006.208 evm_27.TU.AmTr_v1.0_scaffold00077.92 evm_27.TU.AmTr_v1.0_scaffold00002.163 evm_27.TU.AmTr_v1.0_scaffold00016.234 evm_27.TU.AmTr_v1.0_scaffold00071.133 evm_27.TU.AmTr_v1.0_scaffold00068.138 evm_27.TU.AmTr_v1.0_scaffold00004.277 evm_27.TU.AmTr_v1.0_scaffold00019.462 evm_27.TU.AmTr_v1.0_scaffold00130.2 evm_27.TU.AmTr_v1.0_scaffold00062.120 evm_27.TU.AmTr_v1.0_scaffold00002.420 evm_27.TU.AmTr_v1.0_scaffold00079.64
evm_27.TU.AmTr_v1.0_scaffold00004.269 evm_27.TU.AmTr_v1.0_scaffold00061.96 evm_27.TU.AmTr_v1.0_scaffold00042.14 evm_27.TU.AmTr_v1.0_scaffold00058.80 evm_27.TU.AmTr_v1.0_scaffold00044.68 evm_27.TU.AmTr_v1.0_scaffold00045.182 evm_27.TU.AmTr_v1.0_scaffold00058.192 evm_27.TU.AmTr_v1.0_scaffold00088.148 evm_27.TU.AmTr_v1.0_scaffold00092.16 evm_27.TU.AmTr_v1.0_scaffold00025.330 evm_27.TU.AmTr_v1.0_scaffold00040.105 evm_27.TU.AmTr_v1.0_scaffold00003.248 evm_27.TU.AmTr_v1.0_scaffold00049.166 evm_27.TU.AmTr_v1.0_scaffold00050.70 evm_27.TU.AmTr_v1.0_scaffold00071.39 evm_27.TU.AmTr_v1.0_scaffold00026.86 evm_27.TU.AmTr_v1.0_scaffold00032.117 evm_27.TU.AmTr_v1.0_scaffold00016.302 evm_27.TU.AmTr_v1.0_scaffold00111.21 evm_27.TU.AmTr_v1.0_scaffold00146.35 evm_27.TU.AmTr_v1.0_scaffold00092.121 evm_27.TU.AmTr_v1.0_scaffold00109.6 evm_27.TU.AmTr_v1.0_scaffold00085.23 evm_27.TU.AmTr_v1.0_scaffold00061.198 evm_27.TU.AmTr_v1.0_scaffold00002.549
evm_27.TU.AmTr_v1.0_scaffold00056.111 evm_27.TU.AmTr_v1.0_scaffold00002.554 evm_27.TU.AmTr_v1.0_scaffold00007.343 evm_27.TU.AmTr_v1.0_scaffold00028.102 evm_27.TU.AmTr_v1.0_scaffold00012.8 evm_27.TU.AmTr_v1.0_scaffold00009.33 evm_27.TU.AmTr_v1.0_scaffold00148.58 evm_27.TU.AmTr_v1.0_scaffold00077.45 evm_27.TU.AmTr_v1.0_scaffold00070.105 evm_27.TU.AmTr_v1.0_scaffold00021.75 evm_27.TU.AmTr_v1.0_scaffold03831.1 evm_27.TU.AmTr_v1.0_scaffold00010.120 evm_27.TU.AmTr_v1.0_scaffold00114.51 evm_27.TU.AmTr_v1.0_scaffold00002.66 evm_27.TU.AmTr_v1.0_scaffold00080.58 evm_27.TU.AmTr_v1.0_scaffold00021.105 evm_27.TU.AmTr_v1.0_scaffold00024.282 evm_27.TU.AmTr_v1.0_scaffold00084.32 evm_27.TU.AmTr_v1.0_scaffold00076.37 evm_27.TU.AmTr_v1.0_scaffold00001.187 evm_27.TU.AmTr_v1.0_scaffold00059.155 evm_27.TU.AmTr_v1.0_scaffold00055.27 evm_27.TU.AmTr_v1.0_scaffold00164.6 evm_27.TU.AmTr_v1.0_scaffold00007.34 evm_27.TU.AmTr_v1.0_scaffold00002.59
evm_27.TU.AmTr_v1.0_scaffold00025.134 evm_27.TU.AmTr_v1.0_scaffold00032.92 evm_27.TU.AmTr_v1.0_scaffold00002.154 evm_27.TU.AmTr_v1.0_scaffold00110.34 evm_27.TU.AmTr_v1.0_scaffold00044.141 evm_27.TU.AmTr_v1.0_scaffold03150.1 evm_27.TU.AmTr_v1.0_scaffold00018.170 evm_27.TU.AmTr_v1.0_scaffold00049.203 evm_27.TU.AmTr_v1.0_scaffold00024.178 evm_27.TU.AmTr_v1.0_scaffold00161.24 evm_27.TU.AmTr_v1.0_scaffold00008.209 evm_27.TU.AmTr_v1.0_scaffold00004.53 evm_27.TU.AmTr_v1.0_scaffold00159.9 evm_27.TU.AmTr_v1.0_scaffold00007.22 evm_27.TU.AmTr_v1.0_scaffold00055.57 evm_27.TU.AmTr_v1.0_scaffold00004.75 evm_27.TU.AmTr_v1.0_scaffold00009.363 evm_27.TU.AmTr_v1.0_scaffold00016.158 evm_27.TU.AmTr_v1.0_scaffold00002.462 evm_27.TU.AmTr_v1.0_scaffold00022.109 evm_27.TU.AmTr_v1.0_scaffold00038.181 evm_27.TU.AmTr_v1.0_scaffold00610.1 evm_27.TU.AmTr_v1.0_scaffold00092.20 evm_27.TU.AmTr_v1.0_scaffold00066.13 evm_27.TU.AmTr_v1.0_scaffold00071.65
evm_27.TU.AmTr_v1.0_scaffold00007.241 evm_27.TU.AmTr_v1.0_scaffold00055.138 evm_27.TU.AmTr_v1.0_scaffold00153.26 evm_27.TU.AmTr_v1.0_scaffold00064.33 evm_27.TU.AmTr_v1.0_scaffold00026.18 evm_27.TU.AmTr_v1.0_scaffold00114.3 evm_27.TU.AmTr_v1.0_scaffold00013.77 evm_27.TU.AmTr_v1.0_scaffold00059.44 evm_27.TU.AmTr_v1.0_scaffold00142.26 evm_27.TU.AmTr_v1.0_scaffold00127.30 evm_27.TU.AmTr_v1.0_scaffold00081.13 evm_27.TU.AmTr_v1.0_scaffold00002.428 evm_27.TU.AmTr_v1.0_scaffold00036.153 evm_27.TU.AmTr_v1.0_scaffold00056.140 evm_27.TU.AmTr_v1.0_scaffold00074.58 evm_27.TU.AmTr_v1.0_scaffold00111.19 evm_27.TU.AmTr_v1.0_scaffold00007.405 evm_27.TU.AmTr_v1.0_scaffold00013.24 evm_27.TU.AmTr_v1.0_scaffold00002.350 evm_27.TU.AmTr_v1.0_scaffold00004.112 evm_27.TU.AmTr_v1.0_scaffold00057.72 evm_27.TU.AmTr_v1.0_scaffold00036.54 evm_27.TU.AmTr_v1.0_scaffold00069.79 evm_27.TU.AmTr_v1.0_scaffold00016.327 evm_27.TU.AmTr_v1.0_scaffold00126.47
evm_27.TU.AmTr_v1.0_scaffold00046.127 evm_27.TU.AmTr_v1.0_scaffold04794.1 evm_27.TU.AmTr_v1.0_scaffold00058.216 evm_27.TU.AmTr_v1.0_scaffold00048.178 evm_27.TU.AmTr_v1.0_scaffold00006.57 evm_27.TU.AmTr_v1.0_scaffold00014.132 evm_27.TU.AmTr_v1.0_scaffold00010.402 evm_27.TU.AmTr_v1.0_scaffold00032.52 evm_27.TU.AmTr_v1.0_scaffold00204.7 evm_27.TU.AmTr_v1.0_scaffold00034.74 evm_27.TU.AmTr_v1.0_scaffold00059.16 evm_27.TU.AmTr_v1.0_scaffold00155.32 evm_27.TU.AmTr_v1.0_scaffold00033.267 evm_27.TU.AmTr_v1.0_scaffold00407.2 evm_27.TU.AmTr_v1.0_scaffold00029.121 evm_27.TU.AmTr_v1.0_scaffold00050.65 evm_27.TU.AmTr_v1.0_scaffold00010.250 evm_27.TU.AmTr_v1.0_scaffold00017.293 evm_27.TU.AmTr_v1.0_scaffold00433.2 evm_27.TU.AmTr_v1.0_scaffold00044.234 evm_27.TU.AmTr_v1.0_scaffold00013.76 evm_27.TU.AmTr_v1.0_scaffold00066.51 evm_27.TU.AmTr_v1.0_scaffold00049.31 evm_27.TU.AmTr_v1.0_scaffold00115.4 evm_27.TU.AmTr_v1.0_scaffold00146.14
evm_27.TU.AmTr_v1.0_scaffold00012.119 evm_27.TU.AmTr_v1.0_scaffold00047.99 evm_27.TU.AmTr_v1.0_scaffold00030.135 evm_27.TU.AmTr_v1.0_scaffold00131.57 evm_27.TU.AmTr_v1.0_scaffold00015.56 evm_27.TU.AmTr_v1.0_scaffold00110.79 evm_27.TU.AmTr_v1.0_scaffold00001.476 evm_27.TU.AmTr_v1.0_scaffold00126.59 evm_27.TU.AmTr_v1.0_scaffold00147.20 evm_27.TU.AmTr_v1.0_scaffold00081.27 evm_27.TU.AmTr_v1.0_scaffold00067.65 evm_27.TU.AmTr_v1.0_scaffold00019.24 evm_27.TU.AmTr_v1.0_scaffold00028.135 evm_27.TU.AmTr_v1.0_scaffold00062.173 evm_27.TU.AmTr_v1.0_scaffold00045.155 evm_27.TU.AmTr_v1.0_scaffold00029.309 evm_27.TU.AmTr_v1.0_scaffold00320.1 evm_27.TU.AmTr_v1.0_scaffold00009.407 evm_27.TU.AmTr_v1.0_scaffold00033.45 evm_27.TU.AmTr_v1.0_scaffold00002.50 evm_27.TU.AmTr_v1.0_scaffold00077.226 evm_27.TU.AmTr_v1.0_scaffold00101.24 evm_27.TU.AmTr_v1.0_scaffold03508.1 evm_27.TU.AmTr_v1.0_scaffold00021.49 evm_27.TU.AmTr_v1.0_scaffold00050.43
evm_27.TU.AmTr_v1.0_scaffold00007.354 evm_27.TU.AmTr_v1.0_scaffold00062.80 evm_27.TU.AmTr_v1.0_scaffold00081.78 evm_27.TU.AmTr_v1.0_scaffold00033.75 evm_27.TU.AmTr_v1.0_scaffold00049.28 evm_27.TU.AmTr_v1.0_scaffold00010.274 evm_27.TU.AmTr_v1.0_scaffold00023.113 evm_27.TU.AmTr_v1.0_scaffold00019.129 evm_27.TU.AmTr_v1.0_scaffold00163.15 evm_27.TU.AmTr_v1.0_scaffold00001.22 evm_27.TU.AmTr_v1.0_scaffold00077.136 evm_27.TU.AmTr_v1.0_scaffold00008.25 evm_27.TU.AmTr_v1.0_scaffold00011.155 evm_27.TU.AmTr_v1.0_scaffold00180.18 evm_27.TU.AmTr_v1.0_scaffold00038.200 evm_27.TU.AmTr_v1.0_scaffold00073.47 evm_27.TU.AmTr_v1.0_scaffold00152.11 evm_27.TU.AmTr_v1.0_scaffold00140.8 evm_27.TU.AmTr_v1.0_scaffold00002.250 evm_27.TU.AmTr_v1.0_scaffold00037.92 evm_27.TU.AmTr_v1.0_scaffold00130.18 evm_27.TU.AmTr_v1.0_scaffold00037.145 evm_27.TU.AmTr_v1.0_scaffold00022.144 evm_27.TU.AmTr_v1.0_scaffold00147.8 evm_27.TU.AmTr_v1.0_scaffold00204.11
evm_27.TU.AmTr_v1.0_scaffold00019.41 evm_27.TU.AmTr_v1.0_scaffold00099.9 evm_27.TU.AmTr_v1.0_scaffold00008.174 evm_27.TU.AmTr_v1.0_scaffold00008.7 evm_27.TU.AmTr_v1.0_scaffold00045.198 evm_27.TU.AmTr_v1.0_scaffold00056.167 evm_27.TU.AmTr_v1.0_scaffold00088.158 evm_27.TU.AmTr_v1.0_scaffold00004.137 evm_27.TU.AmTr_v1.0_scaffold00004.150 evm_27.TU.AmTr_v1.0_scaffold00013.85 evm_27.TU.AmTr_v1.0_scaffold00106.71 evm_27.TU.AmTr_v1.0_scaffold00055.137 evm_27.TU.AmTr_v1.0_scaffold00019.248 evm_27.TU.AmTr_v1.0_scaffold00007.356 evm_27.TU.AmTr_v1.0_scaffold00021.260 evm_27.TU.AmTr_v1.0_scaffold00077.49 evm_27.TU.AmTr_v1.0_scaffold00001.449 evm_27.TU.AmTr_v1.0_scaffold00074.33 evm_27.TU.AmTr_v1.0_scaffold00073.44 evm_27.TU.AmTr_v1.0_scaffold00002.134 evm_27.TU.AmTr_v1.0_scaffold00040.170 evm_27.TU.AmTr_v1.0_scaffold00010.60 evm_27.TU.AmTr_v1.0_scaffold00075.49 evm_27.TU.AmTr_v1.0_scaffold00078.61 evm_27.TU.AmTr_v1.0_scaffold00008.213
evm_27.TU.AmTr_v1.0_scaffold00006.154 evm_27.TU.AmTr_v1.0_scaffold00044.197 evm_27.TU.AmTr_v1.0_scaffold00099.47 evm_27.TU.AmTr_v1.0_scaffold02740.1 evm_27.TU.AmTr_v1.0_scaffold00062.50 evm_27.TU.AmTr_v1.0_scaffold00183.24 evm_27.TU.AmTr_v1.0_scaffold00040.209 evm_27.TU.AmTr_v1.0_scaffold00108.17 evm_27.TU.AmTr_v1.0_scaffold00157.50 evm_27.TU.AmTr_v1.0_scaffold00013.180 evm_27.TU.AmTr_v1.0_scaffold00121.36 evm_27.TU.AmTr_v1.0_scaffold00055.72 evm_27.TU.AmTr_v1.0_scaffold00049.108 evm_27.TU.AmTr_v1.0_scaffold00066.35 evm_27.TU.AmTr_v1.0_scaffold00065.27 evm_27.TU.AmTr_v1.0_scaffold00013.182 evm_27.TU.AmTr_v1.0_scaffold00060.53 evm_27.TU.AmTr_v1.0_scaffold00248.3 evm_27.TU.AmTr_v1.0_scaffold00019.197 evm_27.TU.AmTr_v1.0_scaffold00051.31 evm_27.TU.AmTr_v1.0_scaffold00032.142 evm_27.TU.AmTr_v1.0_scaffold00018.29 evm_27.TU.AmTr_v1.0_scaffold05743.1 evm_27.TU.AmTr_v1.0_scaffold00102.64 evm_27.TU.AmTr_v1.0_scaffold00060.2
evm_27.TU.AmTr_v1.0_scaffold00015.2 evm_27.TU.AmTr_v1.0_scaffold00008.198 evm_27.TU.AmTr_v1.0_scaffold00022.156 evm_27.TU.AmTr_v1.0_scaffold00015.85 evm_27.TU.AmTr_v1.0_scaffold00008.159 evm_27.TU.AmTr_v1.0_scaffold00727.2 evm_27.TU.AmTr_v1.0_scaffold00110.128 evm_27.TU.AmTr_v1.0_scaffold00057.43 evm_27.TU.AmTr_v1.0_scaffold00101.41 evm_27.TU.AmTr_v1.0_scaffold00029.177 evm_27.TU.AmTr_v1.0_scaffold00002.362 evm_27.TU.AmTr_v1.0_scaffold00017.37 evm_27.TU.AmTr_v1.0_scaffold00081.14 evm_27.TU.AmTr_v1.0_scaffold00024.134 evm_27.TU.AmTr_v1.0_scaffold00007.214 evm_27.TU.AmTr_v1.0_scaffold00061.271 evm_27.TU.AmTr_v1.0_scaffold00019.410 evm_27.TU.AmTr_v1.0_scaffold00030.187 evm_27.TU.AmTr_v1.0_scaffold00002.340 evm_27.TU.AmTr_v1.0_scaffold00038.180 evm_27.TU.AmTr_v1.0_scaffold00018.15 evm_27.TU.AmTr_v1.0_scaffold00062.160 evm_27.TU.AmTr_v1.0_scaffold00154.1 evm_27.TU.AmTr_v1.0_scaffold00024.156 evm_27.TU.AmTr_v1.0_scaffold00046.3
evm_27.TU.AmTr_v1.0_scaffold00047.182 evm_27.TU.AmTr_v1.0_scaffold00065.20 evm_27.TU.AmTr_v1.0_scaffold00011.131 evm_27.TU.AmTr_v1.0_scaffold00061.268 evm_27.TU.AmTr_v1.0_scaffold01859.1 evm_27.TU.AmTr_v1.0_scaffold00030.175 evm_27.TU.AmTr_v1.0_scaffold00041.3 evm_27.TU.AmTr_v1.0_scaffold00045.305 evm_27.TU.AmTr_v1.0_scaffold00022.224 evm_27.TU.AmTr_v1.0_scaffold00036.190 evm_27.TU.AmTr_v1.0_scaffold00121.24 evm_27.TU.AmTr_v1.0_scaffold00053.49 evm_27.TU.AmTr_v1.0_scaffold00028.80 evm_27.TU.AmTr_v1.0_scaffold00089.9 evm_27.TU.AmTr_v1.0_scaffold00031.52 evm_27.TU.AmTr_v1.0_scaffold00064.82 evm_27.TU.AmTr_v1.0_scaffold00018.62 evm_27.TU.AmTr_v1.0_scaffold00029.100 evm_27.TU.AmTr_v1.0_scaffold00072.71 evm_27.TU.AmTr_v1.0_scaffold00017.148 evm_27.TU.AmTr_v1.0_scaffold00002.82 evm_27.TU.AmTr_v1.0_scaffold00092.50 evm_27.TU.AmTr_v1.0_scaffold00028.142 evm_27.TU.AmTr_v1.0_scaffold00007.363 evm_27.TU.AmTr_v1.0_scaffold00067.26
evm_27.TU.AmTr_v1.0_scaffold00022.222 evm_27.TU.AmTr_v1.0_scaffold00065.15 evm_27.TU.AmTr_v1.0_scaffold00077.158 evm_27.TU.AmTr_v1.0_scaffold00132.21 evm_27.TU.AmTr_v1.0_scaffold00121.39 evm_27.TU.AmTr_v1.0_scaffold00037.156 evm_27.TU.AmTr_v1.0_scaffold00199.4 evm_27.TU.AmTr_v1.0_scaffold00066.116 evm_27.TU.AmTr_v1.0_scaffold00016.74 evm_27.TU.AmTr_v1.0_scaffold00053.80 evm_27.TU.AmTr_v1.0_scaffold00154.2 evm_27.TU.AmTr_v1.0_scaffold00006.164 evm_27.TU.AmTr_v1.0_scaffold00013.205 evm_27.TU.AmTr_v1.0_scaffold00066.139 evm_27.TU.AmTr_v1.0_scaffold00103.22 evm_27.TU.AmTr_v1.0_scaffold00080.35 evm_27.TU.AmTr_v1.0_scaffold00110.14 evm_27.TU.AmTr_v1.0_scaffold00034.15 evm_27.TU.AmTr_v1.0_scaffold00002.214 evm_27.TU.AmTr_v1.0_scaffold00053.89 evm_27.TU.AmTr_v1.0_scaffold00030.34 evm_27.TU.AmTr_v1.0_scaffold00001.527 evm_27.TU.AmTr_v1.0_scaffold00024.115 evm_27.TU.AmTr_v1.0_scaffold00039.118 evm_27.TU.AmTr_v1.0_scaffold00018.28
evm_27.TU.AmTr_v1.0_scaffold00126.7 evm_27.TU.AmTr_v1.0_scaffold00031.55 evm_27.TU.AmTr_v1.0_scaffold00019.312 evm_27.TU.AmTr_v1.0_scaffold00039.9 evm_27.TU.AmTr_v1.0_scaffold00048.127 evm_27.TU.AmTr_v1.0_scaffold00149.53 evm_27.TU.AmTr_v1.0_scaffold00078.33 evm_27.TU.AmTr_v1.0_scaffold00046.4 evm_27.TU.AmTr_v1.0_scaffold00002.129 evm_27.TU.AmTr_v1.0_scaffold00013.31 evm_27.TU.AmTr_v1.0_scaffold00019.118 evm_27.TU.AmTr_v1.0_scaffold00056.9 evm_27.TU.AmTr_v1.0_scaffold00168.24 evm_27.TU.AmTr_v1.0_scaffold00045.72 evm_27.TU.AmTr_v1.0_scaffold00061.66 evm_27.TU.AmTr_v1.0_scaffold00066.184 evm_27.TU.AmTr_v1.0_scaffold00037.88 evm_27.TU.AmTr_v1.0_scaffold00007.117 evm_27.TU.AmTr_v1.0_scaffold00045.215 evm_27.TU.AmTr_v1.0_scaffold00016.227 evm_27.TU.AmTr_v1.0_scaffold00126.45 evm_27.TU.AmTr_v1.0_scaffold00171.32 evm_27.TU.AmTr_v1.0_scaffold00009.148 evm_27.TU.AmTr_v1.0_scaffold00169.26 evm_27.TU.AmTr_v1.0_scaffold00097.30
evm_27.TU.AmTr_v1.0_scaffold00057.117 evm_27.TU.AmTr_v1.0_scaffold00006.68 evm_27.TU.AmTr_v1.0_scaffold00068.169 evm_27.TU.AmTr_v1.0_scaffold00074.38 evm_27.TU.AmTr_v1.0_scaffold00043.58 evm_27.TU.AmTr_v1.0_scaffold00028.68 evm_27.TU.AmTr_v1.0_scaffold00038.46 evm_27.TU.AmTr_v1.0_scaffold00044.106 evm_27.TU.AmTr_v1.0_scaffold00685.1 evm_27.TU.AmTr_v1.0_scaffold00003.451 evm_27.TU.AmTr_v1.0_scaffold00022.153 evm_27.TU.AmTr_v1.0_scaffold00122.18 evm_27.TU.AmTr_v1.0_scaffold02017.1 evm_27.TU.AmTr_v1.0_scaffold00117.58 evm_27.TU.AmTr_v1.0_scaffold00001.413 evm_27.TU.AmTr_v1.0_scaffold00043.47 evm_27.TU.AmTr_v1.0_scaffold00025.103 evm_27.TU.AmTr_v1.0_scaffold00566.1 evm_27.TU.AmTr_v1.0_scaffold00048.195 evm_27.TU.AmTr_v1.0_scaffold00021.183 evm_27.TU.AmTr_v1.0_scaffold00025.235 evm_27.TU.AmTr_v1.0_scaffold00019.143 evm_27.TU.AmTr_v1.0_scaffold00019.109 evm_27.TU.AmTr_v1.0_scaffold00109.27 evm_27.TU.AmTr_v1.0_scaffold00043.61
evm_27.TU.AmTr_v1.0_scaffold00059.9 evm_27.TU.AmTr_v1.0_scaffold00068.39 evm_27.TU.AmTr_v1.0_scaffold00021.106 evm_27.TU.AmTr_v1.0_scaffold00069.179 evm_27.TU.AmTr_v1.0_scaffold00021.248 evm_27.TU.AmTr_v1.0_scaffold00056.107 evm_27.TU.AmTr_v1.0_scaffold00077.52 evm_27.TU.AmTr_v1.0_scaffold01570.1 evm_27.TU.AmTr_v1.0_scaffold00146.33 evm_27.TU.AmTr_v1.0_scaffold00007.253 evm_27.TU.AmTr_v1.0_scaffold00058.25 evm_27.TU.AmTr_v1.0_scaffold00137.62 evm_27.TU.AmTr_v1.0_scaffold00016.113 evm_27.TU.AmTr_v1.0_scaffold00019.455 evm_27.TU.AmTr_v1.0_scaffold00100.57 evm_27.TU.AmTr_v1.0_scaffold00021.46 evm_27.TU.AmTr_v1.0_scaffold00022.327 evm_27.TU.AmTr_v1.0_scaffold00036.45 evm_27.TU.AmTr_v1.0_scaffold00079.115 evm_27.TU.AmTr_v1.0_scaffold00124.25 evm_27.TU.AmTr_v1.0_scaffold00204.5 evm_27.TU.AmTr_v1.0_scaffold00077.119 evm_27.TU.AmTr_v1.0_scaffold00023.117 evm_27.TU.AmTr_v1.0_scaffold00064.3 evm_27.TU.AmTr_v1.0_scaffold00048.98
evm_27.TU.AmTr_v1.0_scaffold00006.302 evm_27.TU.AmTr_v1.0_scaffold00058.98 evm_27.TU.AmTr_v1.0_scaffold00019.237 evm_27.TU.AmTr_v1.0_scaffold00059.63 evm_27.TU.AmTr_v1.0_scaffold00156.38 evm_27.TU.AmTr_v1.0_scaffold00110.17 evm_27.TU.AmTr_v1.0_scaffold00034.22 evm_27.TU.AmTr_v1.0_scaffold00129.89 evm_27.TU.AmTr_v1.0_scaffold00061.215 evm_27.TU.AmTr_v1.0_scaffold00042.36 evm_27.TU.AmTr_v1.0_scaffold00027.81 evm_27.TU.AmTr_v1.0_scaffold00021.173 evm_27.TU.AmTr_v1.0_scaffold00192.3 evm_27.TU.AmTr_v1.0_scaffold00163.10 evm_27.TU.AmTr_v1.0_scaffold00108.5 evm_27.TU.AmTr_v1.0_scaffold00002.491 evm_27.TU.AmTr_v1.0_scaffold00003.261 evm_27.TU.AmTr_v1.0_scaffold00032.135 evm_27.TU.AmTr_v1.0_scaffold00046.1 evm_27.TU.AmTr_v1.0_scaffold00012.123 evm_27.TU.AmTr_v1.0_scaffold00019.381 evm_27.TU.AmTr_v1.0_scaffold00445.1 evm_27.TU.AmTr_v1.0_scaffold00113.29 evm_27.TU.AmTr_v1.0_scaffold00065.161 evm_27.TU.AmTr_v1.0_scaffold00157.51
